EMBL GEMs Rhizobacter gummiphilus NS21: Pentose phosphate pathway
Organism: Rhizobacter gummiphilus NS21
12 reactions and 14 genes.
The model file names no subsystems; reactions are grouped by the subsystem or pathway that their identifiers have in BiGG, VMH, KEGG or MetaCyc, so a group may be only a fragment of its pathway.

1. Sedoheptulose 1,7-bisphosphate D-glyceraldehyde-3-phosphate-lyase (FBA3), EC 4.1.2.13
   Sedoheptulose 1,7-bisphosphate ⇌ Dihydroxyacetone phosphate + D-Erythrose 4-phosphate  (cytosol)
   Genes: WP_085749177.1

2. Transaldolase (TALA), EC 2.2.1.2
   Glyceraldehyde 3-phosphate + Sedoheptulose 7-phosphate ⇌ D-Erythrose 4-phosphate + D-Fructose 6-phosphate  (cytosol)
   Genes: WP_085749734.1

3. Transketolase (TKT2), EC 2.2.1.1
   D-Erythrose 4-phosphate + D-Xylulose 5-phosphate ⇌ D-Fructose 6-phosphate + Glyceraldehyde 3-phosphate  (cytosol)
   Genes: WP_085753474.1

4. Transketolase (TKT1), EC 2.2.1.1
   Alpha-D-Ribose 5-phosphate + D-Xylulose 5-phosphate ⇌ Glyceraldehyde 3-phosphate + Sedoheptulose 7-phosphate  (cytosol)
   Genes: WP_085753474.1

5. Glucose 6-phosphate dehydrogenase (G6PDH2r), EC 1.1.1.49
   D-Glucose 6-phosphate + NADP+ ⇌ 6-phospho-D-glucono-1,5-lactone + H+ + NADPH  (cytosol)
   Genes: WP_085749448.1 or WP_085749733.1

6. 6-phosphogluconolactonase (PGL), EC 3.1.1.31
   6-phospho-D-glucono-1,5-lactone + H2O → 6-Phospho-D-gluconate + H+  (cytosol)
   Genes: WP_085749445.1 or WP_085751863.1

7. 6-phosphogluconate dehydratase (EDD), EC 4.2.1.12
   6-Phospho-D-gluconate → 2-Dehydro-3-deoxy-D-gluconate 6-phosphate + H2O  (cytosol)
   Genes: WP_085749446.1 or WP_085752242.1

8. 2-dehydro-3-deoxy-phosphogluconate aldolase (EDA), EC 4.1.2.55
   2-Dehydro-3-deoxy-D-gluconate 6-phosphate → Glyceraldehyde 3-phosphate + Pyruvate  (cytosol)
   Genes: WP_085749447.1 or WP_085752243.1

9. Glucose 6 phosphate isomerase (G6PI), EC 5.3.1.9
   D-Glucose 6-phosphate ⇌ Beta D glucose 6 phosphate  (cytosol)
   Genes: WP_085749735.1

10. Beta-D-Glucose-6-phosphate NADP+ 1-oxoreductase (G6PBDH), EC 1.1.1.49
   NADP+ + Beta D glucose 6 phosphate → 6-phospho-D-glucono-1,5-lactone + H+ + NADPH  (cytosol)
   Genes: WP_085749448.1 or WP_085749733.1

11. Ribose-5-phosphate isomerase (RPI), EC 5.3.1.6
   Alpha-D-Ribose 5-phosphate ⇌ D-Ribulose 5-phosphate  (cytosol)
   Genes: WP_085751671.1

12. Ribulose 5-phosphate 3-epimerase (RPE), EC 5.1.3.1
   D-Ribulose 5-phosphate ⇌ D-Xylulose 5-phosphate  (cytosol)
   Genes: WP_085749110.1

Genes: WP_085749447.1, WP_085752243.1, WP_085749446.1, WP_085752242.1, WP_085749177.1, WP_085749448.1, WP_085749733.1, WP_085749735.1, WP_085749445.1, WP_085751863.1, WP_085749110.1, WP_085751671.1, WP_085749734.1, WP_085753474.1